LPS O-antigen biosynthesis in Legionella beliardensis

Class: Bacterial outer membrane biogenesis. Proteins placed by automatic annotation (unreviewed entries).

Member: dTDP-4-dehydrorhamnose reductase (EC 1.1.1.133). Genes: rfbD (NCTC13315_00221, A0A378I5G1)
  dTDP-beta-L-rhamnose + NADP(+) = dTDP-4-dehydro-beta-L-rhamnose + NADPH + H(+) [RHEA:21796]
